A KEGG organism pathway
Organism: Bacteroides parvus (Prokaryotes > Bacteria > Bacteroidota > Bacteroides)
Projected from a reference pathway through KEGG orthologs, so not all of it need apply to this organism.

## Genes
JXR92_003455: M15 family metallopeptidase [K08641; EC 3.4.13.22]
JXR92_001970: D-alanine--D-alanine ligase [K01921; EC 6.3.2.4]
JXR92_007315: bifunctional UDP-N-acetylmuramoyl-tripeptide:D-alanyl-D-alanine ligase/alanine racemase [K01798; EC 5.1.1.1, 6.3.2.10]
JXR92_002080: UDP-N-acetylmuramoyl-tripeptide--D-alanyl-D-alanine ligase [K01929; EC 6.3.2.10]
mraY (JXR92_002530): phospho-N-acetylmuramoyl-pentapeptide-transferase [K01000; EC 2.7.8.13]
murG (JXR92_002545): undecaprenyldiphospho-muramoylpentapeptide beta-N-acetylglucosaminyltransferase [K02563; EC 2.4.1.227]

Name of this pathway: Vancomycin resistance - Bacteroides parvus
KEGG pathway bhum01502
Class: Human Diseases > Drug resistance: antimicrobial
